16S rRNA modification in Kushneria marisflavi SW32

Genome GCF_002157205.1 (Gammaproteobacteria); 12 of 16 orthologous groups present.

- RsmA, 16S rRNA A1518 and A1519 N6-dimethyltransferase RsmA/KsgA/DIM1 (COG0030; EC 2.1.1.182): B9H00_RS02905 (WP_086899403.1, 267 aa)
- RsmB, 16S rRNA C967 or C1407 C5-methylase, RsmB/RsmF family (COG0144; EC 2.1.1.176): B9H00_RS02000 (WP_086899250.1, 220 aa), B9H00_RS04945 (WP_086899707.1, 445 aa)
- RsmC, 16S rRNA G1207 or 23S rRNA G1835 methylase RsmC/RlmG (COG2813; EC 2.1.1.172;EC 2.1.1.174): B9H00_RS13960 (WP_086901165.1, 324 aa)
- RsmD, 16S rRNA G966 N2-methylase RsmD (COG0742; EC 2.1.1.171): B9H00_RS12280 (WP_086900886.1, 206 aa)
- RsmE, 16S rRNA U1498 N3-methylase RsmE (COG1385; EC 2.1.1.193): B9H00_RS02960 (WP_086901670.1, 239 aa), B9H00_RS07970 (WP_086900211.1, 239 aa)
- RsmG, 16S rRNA G527 N7-methylase RsmG (COG0357; EC 2.1.1.170): B9H00_RS09540 (WP_086900455.1, 205 aa)
- RmsH, 16S rRNA C1402 N4-methylase RsmH (COG0275; EC 2.1.1.199): B9H00_RS15445 (WP_086901396.1, 319 aa)
- RsmI, 16S rRNA C1402 (ribose-2'-O) methylase RsmI (COG0313; EC 2.1.1.198): B9H00_RS15435 (WP_086901395.1, 288 aa)
- RimM, 16S rRNA maturation factor RimM (COG0806): B9H00_RS12115 (WP_086900857.1, 171 aa)
- RsuA, 16S rRNA U516 or 23S rRNA U2605 pseudouridylate synthase RsuA (COG1187; EC 5.4.99.19): B9H00_RS08625 (WP_086900319.1, 344 aa), B9H00_RS14335 (WP_086901230.1, 202 aa)
- YbeY, 16S rRNA maturation RNase YbeY (COG0319): B9H00_RS14845 (WP_086901305.1, 175 aa)
- RlmE, 16S rRNA U1369 methylase RlmE/FtsJ (COG0293): B9H00_RS03650 (WP_086899521.1, 206 aa)
Not found in this genome: IMP4 (COG2136), Nop10 (COG2260), Tsr3 (COG2042), GAR1 (COG3277)
